Nitrogen metabolism - Pampinifervens florentissimum
KEGG pathway pflo00910
Organism: Pampinifervens florentissimum (Prokaryotes > Bacteria > Aquificota > Pampinifervens)
The steps and any description are KEGG's general ones. This genome's genes are matched to them by orthology.
Only part of this genome's gene assignments is listed here.
Class: Metabolism > Energy metabolism

## Reactions
* Nitrous oxide => Nitrogen. Nitrogen + 2 Ferricytochrome c + H2O <=> Nitrous oxide + 2 Ferrocytochrome c + 2 H+ (R02804, EC 1.7.2.4). Catalysed by nitrous-oxide reductase: nosZ (G3M65_07740).
* Ammonia => L-Glutamine. ATP + L-Glutamate + Ammonia <=> ADP + Orthophosphate + L-Glutamine (R00253, EC 6.3.1.2). Catalysed by glutamine synthetase: glnA (G3M65_00550).
* L-Glutamate <=> Ammonia. L-Glutamate + NADP+ + H2O <=> 2-Oxoglutarate + Ammonia + NADPH + H+ (R00248, EC 1.4.1.13). Catalysed by glutamate synthase (NADPH) large chain: gltB (G3M65_00835); glutamate synthase (NADPH) small chain: gltA (G3M65_07205).
* L-Glutamine => L-Glutamate. 2 L-Glutamate + NADP+ <=> L-Glutamine + 2-Oxoglutarate + NADPH + H+ (R00114, EC 1.4.1.13). Catalysed by glutamate synthase (NADPH) large chain: gltB; glutamate synthase (NADPH) small chain: gltA.

## Other genes on the map
* ntrB (G3M65_00595): nitrate/nitrite transport system permease protein [K15577]
